Organism: Halorubrum sodomense. Proteins placed by automatic annotation (unreviewed entries).

Sub-pathway: (S)-malate from fumarate
Step 1 of 1: fumarate hydratase (EC 4.2.1.2). Genes: fumC (SAMN04487937_2545, A0A1I6H8F8)
  (S)-malate = fumarate + H2O [RHEA:12460]

Sub-pathway: isocitrate from oxaloacetate
Step 1 of 2: citrate synthase (unknown stereospecificity) (EC 2.3.3.16); citrate (Si)-synthase (EC 2.3.3.1). Genes: SAMN04487937_1802 (A0A1I6GAN3)
  oxaloacetate + acetyl-CoA + H2O = citrate + CoA + H(+) [RHEA:16845]

Sub-pathway: succinate from succinyl-CoA (ligase route)
Step 1 of 1: succinate--CoA ligase (ADP-forming) (EC 6.2.1.5); succinate--CoA ligase (GDP-forming) (EC 6.2.1.4). Genes: sucD (SAMN04487937_2543, A0A1I6H7Y2), sucC (SAMN04487937_2544, A0A1I6H7Z2)
  succinate + ATP + CoA = succinyl-CoA + ADP + phosphate [RHEA:17661]
  GTP + succinate + CoA = succinyl-CoA + GDP + phosphate [RHEA:22120]

Pathway: tricarboxylic acid cycle (carbohydrate metabolism) in Halorubrum sodomense.
